# O-Antigen nucleotide sugar biosynthesis - Dipodomys ordii (Ord's kangaroo rat)
KEGG pathway dord00541
Organism: Dipodomys ordii (Ord's kangaroo rat) (Eukaryotes > Animals > Mammals > Rodents)
Derived from the reference map by orthology, which does not show that the pathway is active here.
Class: Metabolism > Glycan biosynthesis and metabolism

CMP-Neu5Ac/Neu5Gc biosynthesis, animals, UDP-GlcNAc => CMP-Neu5Ac => CMP-Neu5Gc (module M00955, complete in this genome)
1) UDP-N-acetyl-alpha-D-glucosamine => N-Acetyl-D-mannosamine. UDP-N-acetyl-alpha-D-glucosamine + H2O <=> N-Acetyl-D-mannosamine + UDP (R00414, EC 3.2.1.183). Catalysed by bifunctional UDP-N-acetylglucosamine 2-epimerase / N-acetylmannosamine kinase: Gne (105993415).
2) N-Acetyl-D-mannosamine => N-Acetyl-D-mannosamine 6-phosphate. ATP + N-Acetyl-D-mannosamine <=> ADP + N-Acetyl-D-mannosamine 6-phosphate (R02705, EC 2.7.1.60). Catalysed by bifunctional UDP-N-acetylglucosamine 2-epimerase / N-acetylmannosamine kinase: Gne.
3) N-Acetyl-D-mannosamine 6-phosphate <=> N-Acetylneuraminate 9-phosphate. N-Acetylneuraminate 9-phosphate + Orthophosphate <=> N-Acetyl-D-mannosamine 6-phosphate + Phosphoenolpyruvate + H2O (R04435, EC 2.5.1.56, 2.5.1.57). Catalysed by sialic acid synthase: Nans (105990839).
4) N-Acetylneuraminate 9-phosphate => N-Acetylneuraminate. N-Acetylneuraminate 9-phosphate + H2O <=> N-Acetylneuraminate + Orthophosphate (R01805, EC 3.1.3.29). Catalysed by N-acylneuraminate-9-phosphatase: Nanp (105993683).
5) N-Acetylneuraminate <=> CMP-N-acetylneuraminate. CTP + N-Acetylneuraminate <=> Diphosphate + CMP-N-acetylneuraminate (R01117, EC 2.7.7.43). Catalysed by N-acylneuraminate/3-deoxy-D-glycero-D-galacto-nononate cytidylyltransferase: Cmas (105992240).
6) CMP-N-acetylneuraminate => CMP-N-glycoloylneuraminate. CMP-N-acetylneuraminate + 2 Ferrocytochrome b5 + Oxygen + 2 H+ <=> CMP-N-glycoloylneuraminate + 2 Ferricytochrome b5 + H2O (R01115, EC 1.14.18.2). Catalysed by CMP-N-acetylneuraminate monooxygenase: 105999993.

GDP-L-Fuc biosynthesis, GDP-Man => GDP-L-Fuc (module M01016, complete in this genome)
1) GDP-mannose => GDP-4-dehydro-6-deoxy-D-mannose. GDP-mannose <=> GDP-4-dehydro-6-deoxy-D-mannose + H2O (R00888, EC 4.2.1.47). Catalysed by GDPmannose 4,6-dehydratase: Gmds (105985887).
2) GDP-4-dehydro-6-deoxy-D-mannose => GDP-L-fucose. GDP-L-fucose + NADP+ <=> GDP-4-dehydro-6-deoxy-D-mannose + NADPH + H+ (R05692, EC 1.1.1.271). Catalysed by GDP-L-fucose synthase: Gfus (105999025).

Further reactions
* UDP-glucose => UDP-glucuronate. UDP-glucose + H2O + 2 NAD+ <=> UDP-glucuronate + 2 NADH + 2 H+ (R00286, EC 1.1.1.22). Catalysed by UDPglucose 6-dehydrogenase: Ugdh (105980168).
* dTDP-glucose => dTDP-4-oxo-6-deoxy-D-glucose. dTDP-glucose <=> dTDP-4-oxo-6-deoxy-D-glucose + H2O (R06513, EC 4.2.1.46). Catalysed by dTDP-glucose 4,6-dehydratase: Tgds (105990526).
* D-Mannose 6-phosphate => 3-Deoxy-D-glycero-D-galacto-non-2-ulopyranosonate 9-phosphate. Phosphoenolpyruvate + D-Mannose 6-phosphate + H2O <=> 3-Deoxy-D-glycero-D-galacto-non-2-ulopyranosonate 9-phosphate + Orthophosphate (R11439, EC 2.5.1.132). Catalysed by sialic acid synthase: Nans.
* 3-Deoxy-D-glycero-D-galacto-non-2-ulopyranosonate => CMP-3-deoxy-D-glycero-D-galacto-non-2-ulopyranosonate. CTP + 3-Deoxy-D-glycero-D-galacto-non-2-ulopyranosonate <=> Diphosphate + CMP-3-deoxy-D-glycero-D-galacto-non-2-ulopyranosonate (R11441, EC 2.7.7.92). Catalysed by N-acylneuraminate/3-deoxy-D-glycero-D-galacto-nononate cytidylyltransferase: Cmas.
* D-Mannose 1-phosphate <=> GDP-mannose. GTP + D-Mannose 1-phosphate <=> Diphosphate + GDP-mannose (R00885, EC 2.7.7.13). Catalysed by mannose-1-phosphate guanylyltransferase: Gmppa (105981995), Gmppb (105994575).
* Ferrocytochrome b5 + N-Acetylneuraminate => Ferricytochrome b5 + N-Glycoloyl-neuraminate. N-Acetylneuraminate + 2 Ferrocytochrome b5 + Oxygen + 2 H+ <=> N-Glycoloyl-neuraminate + 2 Ferricytochrome b5 + H2O (R01803, EC 1.14.18.2). Catalysed by CMP-N-acetylneuraminate monooxygenase: 105999993.
* N-Glycoloyl-neuraminate <=> CMP-N-glycoloylneuraminate. CTP + N-Glycoloyl-neuraminate <=> Diphosphate + CMP-N-glycoloylneuraminate (R04215, EC 2.7.7.43). Catalysed by N-acylneuraminate/3-deoxy-D-glycero-D-galacto-nononate cytidylyltransferase: Cmas.
* Ferricytochrome b5 => Ferrocytochrome b5. NADH + 2 Ferricytochrome b5 <=> NAD+ + 2 Ferrocytochrome b5 + H+ (R00100, EC 1.6.2.2). Catalysed by cytochrome-b5 reductase: 105986421, Cyb5r5 (105989914), 105995062, 105997763, 106002389.
* N-Acetylneuraminate => N-Acetyl-D-mannosamine. N-Acetylneuraminate <=> N-Acetyl-D-mannosamine + Pyruvate (R01811, EC 4.1.3.3). Catalysed by N-acetylneuraminate lyase: Npl (105985102).
* D-Glucose 1-phosphate <=> UDP-glucose. UTP + D-Glucose 1-phosphate <=> Diphosphate + UDP-glucose (R00289, EC 2.7.7.9). Catalysed by UTP--glucose-1-phosphate uridylyltransferase: Ugp2 (105990201).
* N-Acetyl-alpha-D-glucosamine 1-phosphate => UDP-N-acetyl-alpha-D-glucosamine. UTP + N-Acetyl-alpha-D-glucosamine 1-phosphate <=> Diphosphate + UDP-N-acetyl-alpha-D-glucosamine (R00416, EC 2.7.7.23). Catalysed by UDP-N-acetylglucosamine/UDP-N-acetylgalactosamine diphosphorylase: Uap1 (105989676), Uap1l1 (105995574).

Modules complete in this genome
* CMP-Neu5Ac/Neu5Gc biosynthesis, animals, UDP-GlcNAc => CMP-Neu5Ac => CMP-Neu5Gc (M00955)
* GDP-L-Fuc biosynthesis, GDP-Man => GDP-L-Fuc (M01016)
